Succinyl-CoA degradation in Thalassiosira oceanica

Class: Ketone metabolism. Proteins placed by automatic annotation (unreviewed entries).

Sub-pathway: acetoacetyl-CoA from succinyl-CoA
Step 1 of 1: 3-oxoacid CoA-transferase (EC 2.8.3.5). Genes: THAOC_23752 (K0RV87)
  a 3-oxo acid + succinyl-CoA = a 3-oxoacyl-CoA + succinate [RHEA:24564]
